FMN biosynthesis in Mycolicibacterium moriokaense

Class: Cofactor biosynthesis. Proteins placed by automatic annotation (unreviewed entries).

Sub-pathway: FMN from riboflavin (ATP route)
Step 1 of 1: riboflavin kinase (EC 2.7.1.26); FAD synthase (EC 2.7.7.2). Genes: C8E89_102189 (A0A318HM99)
  riboflavin + ATP = FMN + ADP + H(+) [RHEA:14357]
  FMN + ATP + H(+) = FAD + diphosphate [RHEA:17237]
